Pathway: Ascorbate and aldarate metabolism - Corynebacterium qintianiae
KEGG pathway cqn00053
Organism: Corynebacterium qintianiae (Prokaryotes > Bacteria > Actinomycetota > Corynebacterium)
Projected from a reference pathway through KEGG orthologs, so not all of it need apply to this organism.
Class: Metabolism > Carbohydrate metabolism

Reactions
  UDP-glucose => UDP-glucuronate. UDP-glucose + H2O + 2 NAD+ <=> UDP-glucuronate + 2 NADH + 2 H+ (R00286, EC 1.1.1.22). Catalysed by UDPglucose 6-dehydrogenase: G7Y29_09745.
  Ascorbate => L-Ascorbate 6-phosphate. Protein N(pi)-phospho-L-histidine + Ascorbate <=> Protein histidine + L-Ascorbate 6-phosphate (R07671, EC 2.7.1.194). Catalysed by ascorbate PTS system EIIC component: G7Y29_03445.
